Organism: Acinetobacter venetianus RAG-1 = CIP 110063. Proteins placed by automatic annotation (unreviewed entries).

Sub-pathway: L-glutamate from L-proline
Step 2 of 2: L-glutamate gamma-semialdehyde dehydrogenase (EC 1.2.1.88); proline dehydrogenase (EC 1.5.5.2). Genes: F959_01739 (N8YJQ0)
  L-glutamate 5-semialdehyde + NAD(+) + H2O = L-glutamate + NADH + 2 H(+) [RHEA:30235]
  L-proline + a quinone = (S)-1-pyrroline-5-carboxylate + a quinol + H(+) [RHEA:23784]

Pathway: L-proline degradation into L-glutamate (amino-acid degradation) in Acinetobacter venetianus RAG-1 = CIP 110063.
